# Cobalamin transport and metabolism - Acetoanaerobium sticklandii
KEGG pathway cst04980
Organism: Acetoanaerobium sticklandii (Prokaryotes > Bacteria > Clostridia > Acetoanaerobium)
The steps and any description are KEGG's general ones. This genome's genes are matched to them by orthology.
Class: Organismal Systems > Digestive system

## Interactions and regulation (reference wiring, genes placed by orthology)
- Key: -> activation, -| inhibition, => induced expression, =| repressed expression, --- binding, -+- dissociation, ..> indirect effect, -/- lost interaction, ... state change.
- CLOST_1920 [MMAB] -> Cob(II)alamin (binding/association)
- Cobamide coenzyme --- argK

## Genes
- CLOST_1920: conserved protein of unknown function [K00798; EC 2.5.1.17]
- argK (CLOST_0940): membrane ATPase/protein kinase [K07588; EC 3.6.5.-]
- CLOST_0144: putative 5-methyltetrahydrofolate--homocysteine methyltransferase [K00548; EC 2.1.1.13]
